Organism: Lotus japonicus
Source: MapMan bin assignment (MapMan store resource 543)

Genes assigned to this bin (1):
- lotjagi4g1v0295600

MapMan bin: RNA processing > RNA modification > tRNA maturation > tRNA adenine-N6-methyltransferase
Identifier: 16.2.4.4
Parent bin: RNA processing > RNA modification > tRNA maturation
